EMBL GEMs Alcanivorax hongdengensis A 11 3: Lysine metabolism
Organism: Alcanivorax hongdengensis A 11 3
16 reactions and 8 genes.
The model file names no subsystems; reactions are grouped by the subsystem or pathway that their identifiers have in BiGG, VMH, KEGG or MetaCyc, so a group may be only a fragment of its pathway.

1. Lysine oxygenase, EC 1.13.12.2
   L-Lysine + O2 → CO2 + H+ + H2O + 5-Aminopentanamide  (cytosol)

2. APENTAMAH, EC 3.5.1.30
   H2O + 5-Aminopentanamide → 5-Aminopentanoate + Ammonia  (cytosol)
   Genes: WP_008928051.1

3. 5-aminopentanoate:2-oxoglutarate aminotransferase, EC 2.6.1.48
   2-Oxoglutarate + 5-Aminopentanoate ⇌ L-Glutamate + 5-Oxopentanoate  (cytosol)
   Genes: WP_008929170.1

4. 2 aminoadipate transaminase, EC 2.6.1.39
   L-Glutamate + 2 Oxoadipate ⇌ 2-Oxoglutarate + L 2 Aminoadipate  (cytosol)

5. D Lysine2 oxoglutarate aminotransferase
   2-Oxoglutarate + D-Lysine ⇌ D-Glutamate + 6-Amino-2-oxohexanoate  (cytosol)

6. PPD2CSPp spontaneous cyclization reaction
   6-Amino-2-oxohexanoate ⇌ H2O + Delta1-Piperideine-2-carboxylate  (cytosol)

7. L PipecolateNADP 2 oxidoreductase, EC 1.5.1.21
   H+ + Nicotinamide adenine dinucleotide phosphate - reduced + Delta1-Piperideine-2-carboxylate → Nicotinamide adenine dinucleotide phosphate + L-Pipecolate  (cytosol)

8. L Pipecolateoxygen 1 6 oxidoreductase, EC 1.5.3.7
   O2 + L-Pipecolate → H+ + Hydrogen peroxide + 2,3,4,5-Tetrahydropyridine-2-carboxylate  (cytosol)

9. AAPSAS, EC 1.2.1.31, 1.4.1.18
   H+ + H2O + 2,3,4,5-Tetrahydropyridine-2-carboxylate ⇌ L 2 Aminoadipate 6 semialdehyde  (cytosol)

10. L-aminoadipate-semialdehyde dehydrogenase (NADH), EC 1.2.1.31
   H2O + Nicotinamide adenine dinucleotide + L 2 Aminoadipate 6 semialdehyde → 2 H+ + Nicotinamide adenine dinucleotide - reduced + L 2 Aminoadipate  (cytosol)

11. Glutarate-semialdehyde:NAD+ oxidoreductase, EC 1.2.1.20
   H2O + Nicotinamide adenine dinucleotide + 5-Oxopentanoate → 2 H+ + Nicotinamide adenine dinucleotide - reduced + Glutarate  (cytosol)
   Genes: WP_008929172.1 or WP_008930094.1

12. Glutaryl-CoA synthetase, EC 6.2.1.6
   ATP + Coenzyme A + Glutarate → ADP + Phosphate + Glutaryl-CoA  (cytosol)
   Genes: WP_008928446.1

13. Glutaryl-CoA dehydrogenase (citosol), EC 1.3.99.7
   Flavin adenine dinucleotide oxidized + H+ + Glutaryl-CoA → Crotonoyl-CoA + CO2 + Flavin adenine dinucleotide reduced  (cytosol)
   Genes: WP_008928363.1

14. Lysine racemase, EC 5.1.1.9
   L-Lysine ⇌ D-Lysine  (cytosol)

15. 2 Oxoadipatelipoamde 2 oxidoreductase decarboxylating and acceptor succinylating, EC 1.2.4.2
   H+ + 2 Oxoadipate + Lipoamide → CO2 + S-Glutaryldihydrolipoamide  (cytosol)
   Genes: WP_008928443.1

16. Glutaryl CoAdihydrolipoamide S succinyltransferase, EC 2.3.1.61
   Coenzyme A + S-Glutaryldihydrolipoamide → Dihydrolipoamide + Glutaryl-CoA  (cytosol)
   Genes: WP_008928442.1